Galactose metabolism in unclassified Clostridiales 2 (metagenomic species pangenome msp_1235)
Subsystem of Gut microbiome atlas model msp_1235, a genome-scale metabolic model of unclassified Clostridiales 2 (metagenomic species pangenome msp_1235). It holds 14 reactions.
The model file names no subsystems; reactions are grouped by the subsystem or pathway that their identifiers have in BiGG, VMH, KEGG or MetaCyc, so a group may be only a fragment of its pathway.

- UDP-glucose ⇌ UDP-galactose in the cytosol. UDPglucose 4-epimerase (EC 5.1.3.2), no gene assigned.
- UDP-galactose ⇌ UDP-D-galacto-1,4-furanose in the cytosol. UDP-D-galactopyranose furanomutase (EC 5.4.99.9), no gene assigned.
- H2O + Galactosylglycerol → Glycerol + Galactose in the cytosol. Galactosylglycerol galactohydrolase (EC 3.2.1.22), no gene assigned.
- H2O + Galactinol → Galactose + L-Inositol in the cytosol. 1-alpha-D-Galactosyl-myo-inositol galactohydrolase (EC 3.2.1.22), no gene assigned.
- H2O + Epimelibiose → Galactose + D-Mannose in the cytosol. Epimelibiose galactohydrolase (EC 3.2.1.22), no gene assigned.
- H2O + Melibiitol → Galactose + Sorbitol in the cytosol. Melibiitol galactohydrolase (EC 3.2.1.22), no gene assigned.
- ATP + D-Tagatose 6-phosphate → ADP + D-Tagatose 1,6-biphosphate in the cytosol. ATP:D-tagatose-6-phosphate 1-phosphotransferase (EC 2.7.1.11, 2.7.1.144, 2.7.1.145, 2.7.1.56), no gene assigned.
- ITP + D-Tagatose 6-phosphate ⇌ IDP + D-Tagatose 1,6-biphosphate in the cytosol. ITP:D-Tagatose 6-phosphate 1-phosphotransferase (EC 2.7.1.11), no gene assigned.
- CTP + D-Tagatose 6-phosphate → CDP + D-Tagatose 1,6-biphosphate in the cytosol. CTP:D-Tagatose 6-phosphate 1-phosphotransferase (EC 2.7.1.11), no gene assigned.
- UTP + D-Tagatose 6-phosphate → UDP + D-Tagatose 1,6-biphosphate in the cytosol. UTP:D-Tagatose 6-phosphate 1-phosphotransferase (EC 2.7.1.11), no gene assigned.
- H2O + Stachyose → Galactose + Melitose in the cytosol. a-galactosidase (stachyose) (EC 3.2.1.22), no gene assigned.
- H2O + Melitose → Sucrose + Galactose in the cytosol. Raffinose galactohydrolase (EC 3.2.1.22), no gene assigned.
- H2O + Manninotriose → Galactose + Melibiose in the cytosol. rxn03838 (EC 3.2.1.22), no gene assigned.
- H2O + Melibiose → D-Glucose + Galactose in the cytosol. alpha-D-Glucoside glucohydrolase (EC 3.2.1.20, 3.2.1.22), no gene assigned.